Pathway: Pentose and glucuronate interconversions - Aurantimicrobium sp. MWH-Uga1
KEGG pathway auw00040
Organism: Aurantimicrobium sp. MWH-Uga1 (Prokaryotes > Bacteria > Actinomycetota > Aurantimicrobium)
Derived from the reference map by orthology, which does not show that the pathway is active here.
Class: Metabolism > Carbohydrate metabolism

## Reactions
  UDP-glucose <=> UDP-glucuronate. UDP-glucose + H2O + 2 NAD+ <=> UDP-glucuronate + 2 NADH + 2 H+ (R00286, EC 1.1.1.22). Catalysed by UDPglucose 6-dehydrogenase: tuaD (AURUGA1_01346).
  D-Xylulose <=> D-Xylulose 5-phosphate. ATP + D-Xylulose <=> ADP + D-Xylulose 5-phosphate (R01639, EC 2.7.1.17). Catalysed by xylulokinase: xylB (AURUGA1_01379).
  D-Glucose 1-phosphate => UDP-glucose. UTP + D-Glucose 1-phosphate <=> Diphosphate + UDP-glucose (R00289, EC 2.7.7.9). Catalysed by UTP--glucose-1-phosphate uridylyltransferase: gtaB_1 (AURUGA1_01259), gtaB_2 (AURUGA1_01486).
  D-Xylose <=> D-Xylulose (R01432, EC 5.3.1.5). Catalysed by xylose isomerase: xylA (AURUGA1_01378).
  D-Ribulose 5-phosphate <=> D-Xylulose 5-phosphate (R01529, EC 5.1.3.1). Catalysed by ribulose-phosphate 3-epimerase: rpe (AURUGA1_00847).
